N(7)-methylguanine-tRNA biosynthesis in Nadsonia fulvescens var. elongata DSM 6958

Class: tRNA modification. Proteins placed by automatic annotation (unreviewed entries).

Member: tRNA (guanine(46)-N(7))-methyltransferase (EC 2.1.1.33). Genes: TRM8 (NADFUDRAFT_82044, A0A1E3PQA1)
  guanosine(46) in tRNA + S-adenosyl-L-methionine = N(7)-methylguanosine(46) in tRNA + S-adenosyl-L-homocysteine [RHEA:42708]
